L-threonine biosynthesis in Actinomadura syzygii

Class: Amino-acid biosynthesis. Proteins placed by automatic annotation (unreviewed entries).

Sub-pathway: L-threonine from L-aspartate
Step 1 of 5: aspartate kinase (EC 2.7.2.4). Genes: FXF65_13720 (A0A5D0UBZ4)
  L-aspartate + ATP = 4-phospho-L-aspartate + ADP [RHEA:23776]
Step 2 of 5: aspartate-semialdehyde dehydrogenase (EC 1.2.1.11). Genes: asd (FXF65_01345, A0A5D0UKE9)
  L-aspartate 4-semialdehyde + phosphate + NADP(+) = 4-phospho-L-aspartate + NADPH + H(+) [RHEA:24284]
Step 3 of 5: homoserine dehydrogenase (EC 1.1.1.3). Genes: FXF65_04175 (A0A5D0UHI6)
  L-homoserine + NAD(+) = L-aspartate 4-semialdehyde + NADH + H(+) [RHEA:15757]
  L-homoserine + NADP(+) = L-aspartate 4-semialdehyde + NADPH + H(+) [RHEA:15761]
Step 4 of 5: homoserine kinase (EC 2.7.1.39). Genes: thrB (FXF65_04185, A0A5D0UHU5)
  L-homoserine + ATP = O-phospho-L-homoserine + ADP + H(+) [RHEA:13985]
Step 5 of 5: threonine synthase (EC 4.2.3.1). Genes: FXF65_04180 (A0A5D0UFG3)
  O-phospho-L-homoserine + H2O = L-threonine + phosphate [RHEA:10840]
